EMBL GEMs Actinomadura rifamycini DSM 43936: Methylglyoxal Metabolism
Organism: Actinomadura rifamycini DSM 43936
4 reactions and 8 genes.
The model file names no subsystems; reactions are grouped by the subsystem or pathway that their identifiers have in BiGG, VMH, KEGG or MetaCyc, so a group may be only a fragment of its pathway.

reaction | equation | compartment | EC | gene rule | PMID
MGSA: Methylglyoxal synthase | Dihydroxyacetone phosphate -> Methylglyoxal + Phosphate | cytosol | 4.2.3.3 | WP_026400404.1 (can also be spontaneous) | -
ALR2: Aldose reductase (methylglyoxal) | H+ + Methylglyoxal + Nicotinamide adenine dinucleotide phosphate - reduced -> Acetol + Nicotinamide adenine dinucleotide phosphate | cytosol | 1.1.1.- | WP_026405693.1 or WP_026406139.1 or WP_051301261.1 | -
LGTHL: Lactoylglutathione lyase | Reduced glutathione + Methylglyoxal -> (R)-S-Lactoylglutathione | cytosol | 4.4.1.5 | WP_026402084.1 | -
GLYOX: Hydroxyacylglutathione hydrolase | H2O + (R)-S-Lactoylglutathione -> Reduced glutathione + H+ + D-Lactate | cytosol | 3.1.2.6 | WP_026401132.1 or WP_026401881.1 or WP_026404176.1 | -

Genes: WP_026405693.1, WP_026406139.1, WP_051301261.1, WP_026401132.1, WP_026401881.1, WP_026404176.1, WP_026402084.1, WP_026400404.1